A KEGG organism pathway
Organism: Lactococcus protaetiae (Prokaryotes > Bacteria > Bacilli > Lactococcus)
Genes are placed on KEGG's reference pathway by orthology. The organism may not use every step.

Reaction sequence 1:
(1) Dimethylallyl diphosphate + Isopentenyl diphosphate => Geranyl diphosphate. Dimethylallyl diphosphate + Isopentenyl diphosphate <=> Diphosphate + Geranyl diphosphate (R01658, EC 2.5.1.1). Catalysed by geranylgeranyl diphosphate synthase, type II: FLP15_10555.
(2) Geranyl diphosphate + Isopentenyl diphosphate => trans,trans-Farnesyl diphosphate. Geranyl diphosphate + Isopentenyl diphosphate <=> Diphosphate + trans,trans-Farnesyl diphosphate (R02003, EC 2.5.1.10). Catalysed by geranylgeranyl diphosphate synthase, type II: FLP15_10555.
(3) trans,trans-Farnesyl diphosphate + Isopentenyl diphosphate => Geranylgeranyl diphosphate. trans,trans-Farnesyl diphosphate + Isopentenyl diphosphate <=> Diphosphate + Geranylgeranyl diphosphate (R02061, EC 2.5.1.29). Catalysed by geranylgeranyl diphosphate synthase, type II: FLP15_10555.

Reaction sequence 2 (genes listed for only part of it):
(1) Acetyl-CoA <=> Acetoacetyl-CoA. Reaction R00238. No gene is listed for this step.
(2) Acetoacetyl-CoA + Acetyl-CoA => (S)-3-Hydroxy-3-methylglutaryl-CoA. (S)-3-Hydroxy-3-methylglutaryl-CoA + CoA <=> Acetyl-CoA + H2O + Acetoacetyl-CoA (R01978, EC 2.3.3.10). Catalysed by hydroxymethylglutaryl-CoA synthase: FLP15_10870.
(3) (S)-3-Hydroxy-3-methylglutaryl-CoA => (R)-Mevalonate. Reaction R02082. No gene is listed for this step.
(4) (R)-Mevalonate => (R)-5-Phosphomevalonate. ATP + (R)-Mevalonate <=> ADP + (R)-5-Phosphomevalonate (R02245, EC 2.7.1.36). Catalysed by mevalonate kinase: mvk (FLP15_04915).
(5) (R)-5-Phosphomevalonate => (R)-5-Diphosphomevalonate. ATP + (R)-5-Phosphomevalonate <=> ADP + (R)-5-Diphosphomevalonate (R03245, EC 2.7.4.2). Catalysed by phosphomevalonate kinase: FLP15_04935.
(6) (R)-5-Diphosphomevalonate => Isopentenyl diphosphate. ATP + (R)-5-Diphosphomevalonate <=> ADP + Orthophosphate + Isopentenyl diphosphate + CO2 (R01121, EC 4.1.1.33). Catalysed by diphosphomevalonate decarboxylase: mvaD (FLP15_04930).
(7) Isopentenyl diphosphate <=> Dimethylallyl diphosphate (R01123, EC 5.3.3.2). Catalysed by isopentenyl-diphosphate Delta-isomerase: FLP15_04940.

Further reactions:
  D-Glyceraldehyde 3-phosphate + Pyruvate <=> 1-Deoxy-D-xylulose 5-phosphate. Pyruvate + D-Glyceraldehyde 3-phosphate <=> 1-Deoxy-D-xylulose 5-phosphate + CO2 (R05636, EC 2.2.1.7). Catalysed by 1-deoxy-D-xylulose-5-phosphate synthase: FLP15_11375.
  2-C-Methyl-D-erythritol 4-phosphate => 4-(Cytidine 5'-diphospho)-2-C-methyl-D-erythritol. 2-C-Methyl-D-erythritol 4-phosphate + CTP <=> 4-(Cytidine 5'-diphospho)-2-C-methyl-D-erythritol + Diphosphate (R05633, EC 2.7.7.60). Catalysed by 2-C-methyl-D-erythritol 4-phosphate cytidylyltransferase: FLP15_03940.
  trans,trans-Farnesyl diphosphate => di-trans,poly-cis-Undecaprenyl diphosphate. trans,trans-Farnesyl diphosphate + 8 Isopentenyl diphosphate <=> di-trans,poly-cis-Undecaprenyl diphosphate + 8 Diphosphate (R06447, EC 2.5.1.31). Catalysed by undecaprenyl diphosphate synthase: FLP15_01285.

This pathway is Terpenoid backbone biosynthesis - Lactococcus protaetiae.
KEGG pathway lack00900
Class: Metabolism > Metabolism of terpenoids and polyketides

Modules complete in this genome:
  C10-C20 isoprenoid biosynthesis, bacteria (M00364)
